Organism: Dolosicoccus paucivorans. Proteins placed by automatic annotation (unreviewed entries).

Sub-pathway: phosphatidylglycerol from CDP-diacylglycerol
Step 1 of 2: CDP-diacylglycerol--glycerol-3-phosphate 1-phosphatidyltransferase (EC 2.7.8.5). Genes: pgsA (CJ205_07820, A0A1G8P1X1)
  a CDP-1,2-diacyl-sn-glycerol + sn-glycerol 3-phosphate = a 1,2-diacyl-sn-glycero-3-phospho-(1'-sn-glycero-3'-phosphate) + CMP + H(+) [RHEA:12593]

Pathway: phosphatidylglycerol biosynthesis (phospholipid metabolism) in Dolosicoccus paucivorans.
